# Porphyrin metabolism - Numenius arquata (Eurasian curlew)
KEGG pathway narq00860
Organism: Numenius arquata (Eurasian curlew) (Eukaryotes > Animals > Birds > other Neoaves)
Genes are placed on KEGG's reference pathway by orthology. The organism may not use every step.
Only part of this genome's gene assignments is listed here.
Class: Metabolism > Metabolism of cofactors and vitamins

Porphyrins are a group of chemical compounds with the backbone ring structure consisting of four linked pyrrole units. Metal complexes of porphyrins, as well as those of corrinoids with the one-carbon shorter ring structure, play important biological roles. They include iron-containing heme, magnesium-containing chlorophyll, nickel-containing coenzyme F430 and cobalt-containing cobamide (such as vitamin B12 coenzyme) as shown in this map.

Heme biosynthesis, plants and bacteria, glutamate => heme (module M00121, partly present):
(1) L-Glutamate => L-Glutamyl-tRNA(Glu). tRNA(Glu) + L-Glutamate + ATP <=> L-Glutamyl-tRNA(Glu) + Diphosphate + AMP (R05578, EC 6.1.1.17). Catalysed by glutamyl-tRNA synthetase: EARS2 (141471862); bifunctional glutamyl/prolyl-tRNA synthetase: EPRS1 (141479687).
(2) L-Glutamyl-tRNA(Glu) => (S)-4-Amino-5-oxopentanoate. Reaction R04109.
(3) (S)-4-Amino-5-oxopentanoate => 5-Aminolevulinate. Reaction R02272.
(4) 5-Aminolevulinate => Porphobilinogen. 2 5-Aminolevulinate <=> Porphobilinogen + 2 H2O (R00036, EC 4.2.1.24). Catalysed by porphobilinogen synthase: ALAD (141473634).
(5) Porphobilinogen => Hydroxymethylbilane. 4 Porphobilinogen + H2O <=> Hydroxymethylbilane + 4 Ammonia (R00084, EC 2.5.1.61). Catalysed by hydroxymethylbilane synthase: HMBS (141474582).
(6) Hydroxymethylbilane => Uroporphyrinogen III. Hydroxymethylbilane <=> Uroporphyrinogen III + H2O (R03165, EC 4.2.1.75). Catalysed by uroporphyrinogen-III synthase: UROS (141472148).
(7) Uroporphyrinogen III => Coproporphyrinogen III. Uroporphyrinogen III <=> Coproporphyrinogen III + 4 CO2 (R03197, EC 4.1.1.37). Catalysed by uroporphyrinogen decarboxylase: UROD (141467738).
(8) Coproporphyrinogen III => Protoporphyrinogen IX. Coproporphyrinogen III + Oxygen <=> Protoporphyrinogen IX + 2 CO2 + 2 H2O (R03220, EC 1.3.3.3). Catalysed by coproporphyrinogen III oxidase: CPOX (141467377).
(9) Protoporphyrinogen IX => Protoporphyrin. Reaction R03222 or R09489 or R12605.
(10) Protoporphyrin => Heme. Reaction R00310.

Further reactions:
Cob(II)yrinate a,c diamide => Adenosyl cobyrinate a,c diamide. 2 ATP + 2 Cob(II)yrinate a,c diamide + [Reduced NADPH---hemoprotein reductase] <=> 2 Triphosphate + 2 Adenosyl cobyrinate a,c diamide + [Oxidized NADPH---hemoprotein reductase] (R12184, EC 2.5.1.17). Catalysed by cob(I)alamin adenosyltransferase: MMAB (141472540).
Glycine => 5-Aminolevulinate. Succinyl-CoA + Glycine <=> 5-Aminolevulinate + CoA + CO2 (R00830, EC 2.3.1.37). Catalysed by 5-aminolevulinate synthase: ALAS1 (141467170).
Cob(I)yrinate a,c diamide => Adenosyl cobyrinate a,c diamide. Cob(I)yrinate a,c diamide + ATP <=> Adenosyl cobyrinate a,c diamide + Triphosphate (R05220, EC 2.5.1.17). Catalysed by cob(I)alamin adenosyltransferase: MMAB.
Uroporphyrinogen I => Coproporphyrinogen I. Uroporphyrinogen I <=> Coproporphyrinogen I + 4 CO2 (R04972, EC 4.1.1.37). Catalysed by uroporphyrinogen decarboxylase: UROD.
Heme <=> Biliverdin + Fe2+. Heme + 3 [Reduced NADPH---hemoprotein reductase] + 3 Oxygen <=> Biliverdin + CO + Fe2+ + 3 [Oxidized NADPH---hemoprotein reductase] + 3 H2O (R00311, EC 1.14.14.18). Catalysed by heme oxygenase 1: HMOX1 (141479365).
Fe2+ => Fe3+. Oxygen + 4 Fe2+ + 4 H+ <=> 4 Fe3+ + 2 H2O (R00078, EC 1.16.3.1). Catalysed by ferritin heavy chain: FTH1 (141465933); ceruloplasmin: CP (141468733); hephaestin: HEPH (141465071), HEPHL1 (141479308); frataxin: FXN (141477362).
Biliverdin => Bilirubin. Bilirubin + NAD+ <=> Biliverdin + NADH + H+ (R02391, EC 1.3.1.24). Catalysed by biliverdin reductase: BLVRA (141464016).
Bilirubin => Bilirubin beta-diglucuronide. 2 UDP-glucuronate + Bilirubin <=> 2 UDP + Bilirubin beta-diglucuronide (R02389, EC 2.4.1.17). Catalysed by glucuronosyltransferase: 141464319.
Bilirubin beta-diglucuronide => D-Urobilinogen. Bilirubin beta-diglucuronide + 2 H2O + 3 Reduced acceptor <=> D-Urobilinogen + 2 D-Glucuronate + 3 Acceptor (R04979, EC 3.2.1.31). Catalysed by beta-glucuronidase: GUSB (141473286).
Biliverdin => Bilirubin. Bilirubin + NADP+ <=> Biliverdin + NADPH + H+ (R02393, EC 1.3.1.24). Catalysed by biliverdin reductase: BLVRA.
Heme => Cytochrome c. Cytochrome c <=> Apocytochrome c + Heme (R02480, EC 4.4.1.17). Catalysed by cytochrome c heme-lyase: HCCS (141467131).
Heme => Heme O. Heme + H2O + trans,trans-Farnesyl diphosphate <=> Heme O + Diphosphate (R07411, EC 2.5.1.141). Catalysed by heme o synthase: COX10 (141472877).
Cob(I)alamin => Cobamide coenzyme. ATP + Cob(I)alamin <=> Triphosphate + Cobamide coenzyme (R01492, EC 2.5.1.17). Catalysed by cob(I)alamin adenosyltransferase: MMAB.
Cobinamide => Adenosyl cobinamide. ATP + Cobinamide <=> Triphosphate + Adenosyl cobinamide (R07268, EC 2.5.1.17). Catalysed by cob(I)alamin adenosyltransferase: MMAB.
